Organism: Mus musculus (translated from human by orthology)

Regulation collected from pathway and interaction resources:
1. H2-D1 (H-2 class I histocompatibility antigen, D-D alpha chain) acts on [this gene product] [CellTalkDB, Cellinker; PMID 19230061, 21270408, 21559424]
2. H2-D1 (H-2 class I histocompatibility antigen, alpha chain (Fragment)) acts on [this gene product] [CellTalkDB, Cellinker; PMID 19230061, 21270408, 21559424]
3. H2-D1 (H-2 class I histocompatibility antigen, D-K alpha chain) acts on [this gene product] [CellTalkDB, Cellinker; PMID 19230061, 21270408, 21559424]
4. H2-D1 (H-2 class I histocompatibility antigen, D-B alpha chain) acts on [this gene product] [CellTalkDB, Cellinker; PMID 19230061, 21270408, 21559424]
5. H2-D1 (H-2 class I histocompatibility antigen, D-P alpha chain) acts on [this gene product] [CellTalkDB, Cellinker; PMID 19230061, 21270408, 21559424]
6. H2-Q10 (H-2 class I histocompatibility antigen, Q10 alpha chain) acts on [this gene product] [CellTalkDB, Cellinker; PMID 19230061, 21270408, 21559424]
7. H2-Q7 (H-2 class I histocompatibility antigen, Q7 alpha chain) acts on [this gene product] [CellTalkDB, Cellinker; PMID 19230061, 21270408, 21559424]
8. H2-T5 acts on [this gene product] [CellTalkDB, Cellinker; PMID 19230061, 21270408, 21559424]
9. Bst2 (Bone marrow stromal antigen 2) acts on [this gene product] [CellPhoneDB, CellTalkDB, ICELLNET, LRdb, Lit-BM-17, connectomeDB2020; PMID 19564354, 20193018]
10. Boc acts on [this gene product] [Cellinker, Wojtowicz2020; PMID 32822567]
11. Cd300lb (CMRF35-like molecule 7) acts on [this gene product] [Cellinker, Wojtowicz2020; PMID 32822567]
12. Ceacam15 (Cell adhesion molecule CEACAM15) acts on [this gene product] [Cellinker, Wojtowicz2020; PMID 32822567]
13. Ceacam9 acts on [this gene product] [Cellinker, Wojtowicz2020; PMID 32822567]
14. Fcgrt acts on [this gene product] [Cellinker, Wojtowicz2020; PMID 32822567]
15. Fgfr4 acts on [this gene product] [Cellinker, Wojtowicz2020; PMID 32822567]
16. Fstl5 (Follistatin-related protein 5) acts on [this gene product] [Cellinker, Wojtowicz2020; PMID 32822567]
17. Il23a (Interleukin-23 subunit alpha) acts on [this gene product] [Cellinker, Wojtowicz2020; PMID 32822567]
18. Kir3dl1 acts on [this gene product] [Cellinker; PMID 32589946]
19. Kir3dl2 acts on [this gene product] [Cellinker; PMID 32589946]
20. [this gene product] acts on [this gene product] [Cellinker; PMID 32589946]
21. Mog acts on [this gene product] [Cellinker, Wojtowicz2020; PMID 32822567]
22. Mpz acts on [this gene product] [Cellinker, Wojtowicz2020; PMID 32822567]
23. Pilra (Paired immunoglobulin-like type 2 receptor alpha) acts on [this gene product] [Cellinker, Wojtowicz2020; PMID 32822567]
24. Tnfrsf12a (Tumor necrosis factor receptor superfamily member 12A) acts on [this gene product] [Cellinker, Wojtowicz2020; PMID 32822567]

Target: Lilra6
Identifier: A0A0B4J1F3